L-histidine biosynthesis in Janibacter alkaliphilus

Class: Amino-acid biosynthesis. Proteins placed by automatic annotation (unreviewed entries).

Sub-pathway: L-histidine from 5-phospho-alpha-D-ribose 1-diphosphate
Step 1 of 9: ATP phosphoribosyltransferase (EC 2.4.2.17). Genes: hisG (BJY28_002739, A0A852X9T4)
  1-(5-phospho-beta-D-ribosyl)-ATP + diphosphate = 5-phospho-alpha-D-ribose 1-diphosphate + ATP [RHEA:18473]
Step 2 of 9: phosphoribosyl-ATP diphosphatase (EC 3.6.1.31). Genes: hisE (BJY28_002740, A0A852XIV8)
  1-(5-phospho-beta-D-ribosyl)-ATP + H2O = 1-(5-phospho-beta-D-ribosyl)-5'-AMP + diphosphate + H(+) [RHEA:22828]
Step 3 of 9: phosphoribosyl-AMP cyclohydrolase (EC 3.5.4.19); phosphoribosyl-ATP diphosphatase (EC 3.6.1.31). Genes: hisI (BJY28_002730, A0A852XIU6)
  1-(5-phospho-beta-D-ribosyl)-5'-AMP + H2O = 1-(5-phospho-beta-D-ribosyl)-5-[(5-phospho-beta-D-ribosylamino)methylideneamino]imidazole-4-carboxamide [RHEA:20049]
  1-(5-phospho-beta-D-ribosyl)-ATP + H2O = 1-(5-phospho-beta-D-ribosyl)-5'-AMP + diphosphate + H(+) [RHEA:22828]
Step 4 of 9: 1-(5-phosphoribosyl)-5-[(5-phosphoribosylamino)methylideneamino]imidazole-4-carboxamide isomerase (EC 5.3.1.16). Genes: hisA (BJY28_002826, A0A852X7G7)
  1-(5-phospho-beta-D-ribosyl)-5-[(5-phospho-beta-D-ribosylamino)methylideneamino]imidazole-4-carboxamide = 5-[(5-phospho-1-deoxy-D-ribulos-1-ylimino)methylamino]-1-(5-phospho-beta-D-ribosyl)imidazole-4-carboxamide [RHEA:15469]
Step 5 of 9: imidazole glycerol-phosphate synthase (EC 4.3.2.10). Genes: hisF (BJY28_002735, A0A852X5G6)
  5-[(5-phospho-1-deoxy-D-ribulos-1-ylimino)methylamino]-1-(5-phospho-beta-D-ribosyl)imidazole-4-carboxamide + L-glutamine = D-erythro-1-(imidazol-4-yl)glycerol 3-phosphate + 5-amino-1-(5-phospho-beta-D-ribosyl)imidazole-4-carboxamide + L-glutamate + H(+) [RHEA:24793]
Step 5 of 9: imidazole glycerol-phosphate synthase (EC 4.3.2.10); glutaminase (EC 3.5.1.2). Genes: hisH (BJY28_002827, A0A852X7G4)
  5-[(5-phospho-1-deoxy-D-ribulos-1-ylimino)methylamino]-1-(5-phospho-beta-D-ribosyl)imidazole-4-carboxamide + L-glutamine = D-erythro-1-(imidazol-4-yl)glycerol 3-phosphate + 5-amino-1-(5-phospho-beta-D-ribosyl)imidazole-4-carboxamide + L-glutamate + H(+) [RHEA:24793]
  L-glutamine + H2O = L-glutamate + NH4(+) [RHEA:15889]
Step 6 of 9: imidazoleglycerol-phosphate dehydratase (EC 4.2.1.19). Genes: hisB (BJY28_002829, A0A852XA26)
  D-erythro-1-(imidazol-4-yl)glycerol 3-phosphate = 3-(imidazol-4-yl)-2-oxopropyl phosphate + H2O [RHEA:11040]
Step 7 of 9: histidinol-phosphate transaminase (EC 2.6.1.9). Genes: hisC (BJY28_002830, A0A852XJ62)
  L-histidinol phosphate + 2-oxoglutarate = 3-(imidazol-4-yl)-2-oxopropyl phosphate + L-glutamate [RHEA:23744]
Step 8 of 9: histidinol-phosphatase (EC 3.1.3.15). Genes: BJY28_001841 (A0A852X226)
  L-histidinol phosphate + H2O = L-histidinol + phosphate [RHEA:14465]
Step 9 of 9: histidinol dehydrogenase (EC 1.1.1.23). Genes: hisD (BJY28_002831, A0A852X4R8)
  L-histidinol + 2 NAD(+) + H2O = L-histidine + 2 NADH + 3 H(+) [RHEA:20641]
